# Tryptophan metabolism - Frateuria aurantia
KEGG pathway fau00380
Organism: Frateuria aurantia (Prokaryotes > Bacteria > other Gammaproteobacteria > Frateuria)
Projected from a reference pathway through KEGG orthologs, so not all of it need apply to this organism.
Class: Metabolism > Amino acid metabolism

[Tryptophan metabolism, tryptophan => kynurenine => 2-aminomuconate (module M00038, partly present)]
1) L-Tryptophan => L-Formylkynurenine. L-Tryptophan + Oxygen <=> L-Formylkynurenine (R00678, EC 1.13.11.11). Catalysed by tryptophan 2,3-dioxygenase: Fraau_1143.
2) L-Formylkynurenine => L-Kynurenine. Reaction R01959. No gene is listed for this step.
3) L-Kynurenine => 3-Hydroxy-L-kynurenine. L-Kynurenine + Oxygen + NADPH + H+ <=> 3-Hydroxy-L-kynurenine + NADP+ + H2O (R01960, EC 1.14.13.9). Catalysed by kynurenine 3-monooxygenase: Fraau_1060.
4) 3-Hydroxy-L-kynurenine => 3-Hydroxyanthranilate. 3-Hydroxy-L-kynurenine + H2O <=> 3-Hydroxyanthranilate + L-Alanine (R02668, EC 3.7.1.3). Catalysed by kynureninase: Fraau_2040.
5) 3-Hydroxyanthranilate => 2-Amino-3-carboxymuconate semialdehyde. 3-Hydroxyanthranilate + Oxygen <=> 2-Amino-3-carboxymuconate semialdehyde (R02665, EC 1.13.11.6). Catalysed by 3-hydroxyanthranilate 3,4-dioxygenase: Fraau_0880.
6) 2-Amino-3-carboxymuconate semialdehyde => 2-Aminomuconate semialdehyde. Reaction R04323. No gene is listed for this step.
7) 2-Aminomuconate semialdehyde => 2-Aminomuconate. Reaction R03889. No gene is listed for this step.

[Further reactions]
3-Hydroxyanthranilate => Cinnavalininate. 2 3-Hydroxyanthranilate + 4 Oxygen <=> Cinnavalininate + 2 Superoxide + 2 Hydrogen peroxide + 2 H+ (R02670, EC 1.11.1.6). Catalysed by catalase: Fraau_0533.
Indole-3-acetaldehyde => Indole-3-acetate. Indole-3-acetaldehyde + NAD+ + H2O <=> Indole-3-acetate + NADH + H+ (R02678, EC 1.2.1.3). Catalysed by aldehyde dehydrogenase (NAD+): Fraau_1946.
3-Indoleacetonitrile => Indole-3-acetate. 3-Indoleacetonitrile + 2 H2O <=> Indole-3-acetate + Ammonia (R03093, EC 3.5.5.1). Catalysed by nitrilase: Fraau_0752.
L-Formylkynurenine => Formylanthranilate. L-Formylkynurenine + H2O <=> Formylanthranilate + L-Alanine (R03936, EC 3.7.1.3). Catalysed by kynureninase: Fraau_2040.
L-Kynurenine => Anthranilate. L-Kynurenine + H2O <=> Anthranilate + L-Alanine (R00987, EC 3.7.1.3). Catalysed by kynureninase: Fraau_2040.
2-Oxoadipate => Glutaryl-CoA. 2-Oxoadipate + CoA + NAD+ <=> Glutaryl-CoA + CO2 + NADH + H+ (R01933, EC 1.2.1.-). Catalysed by dihydrolipoyl dehydrogenase: Fraau_1674, Fraau_2586, Fraau_2684; 2-oxoglutarate dehydrogenase E2 component (dihydrolipoamide succinyltransferase): Fraau_1675.
Acetoacetyl-CoA => Acetyl-CoA. 2 Acetyl-CoA <=> CoA + Acetoacetyl-CoA (R00238, EC 2.3.1.9). Catalysed by acetyl-CoA C-acetyltransferase: Fraau_0834, Fraau_2225.
5-Hydroxyindoleacetaldehyde => 5-Hydroxyindoleacetate. 5-Hydroxyindoleacetaldehyde + NAD+ + H2O <=> 5-Hydroxyindoleacetate + H+ + NADH (R04903, EC 1.2.1.3). Catalysed by aldehyde dehydrogenase (NAD+): Fraau_1946.
